A KEGG organism pathway
Organism: Chiloscyllium plagiosum (whitespotted bambooshark) (Eukaryotes > Animals > other Vertebrates > Cartilaginous fishes)
Projected from a reference pathway through KEGG orthologs, so not all of it need apply to this organism.

## Reaction sequence 1
1. L-Tryptophan => L-Formylkynurenine. L-Tryptophan + Oxygen <=> L-Formylkynurenine (R00678, EC 1.13.11.11, 1.13.11.52). Catalysed by tryptophan 2,3-dioxygenase: 122559359; indoleamine 2,3-dioxygenase: ido1 (122543131).
2. L-Formylkynurenine => L-Kynurenine. L-Formylkynurenine + H2O <=> Formate + L-Kynurenine (R01959, EC 3.5.1.9). Catalysed by arylformamidase: afmid (122562221).
3. L-Kynurenine => 3-Hydroxy-L-kynurenine. L-Kynurenine + Oxygen + NADPH + H+ <=> 3-Hydroxy-L-kynurenine + NADP+ + H2O (R01960, EC 1.14.13.9). Catalysed by kynurenine 3-monooxygenase: kmo (122552704).
4. 3-Hydroxy-L-kynurenine => 3-Hydroxyanthranilate. 3-Hydroxy-L-kynurenine + H2O <=> 3-Hydroxyanthranilate + L-Alanine (R02668, EC 3.7.1.3). Catalysed by kynureninase: kynu (122551727).
5. 3-Hydroxyanthranilate => 2-Amino-3-carboxymuconate semialdehyde. 3-Hydroxyanthranilate + Oxygen <=> 2-Amino-3-carboxymuconate semialdehyde (R02665, EC 1.13.11.6). Catalysed by 3-hydroxyanthranilate 3,4-dioxygenase: haao (122552769).
6. 2-Amino-3-carboxymuconate semialdehyde => 2-Aminomuconate semialdehyde. 2-Amino-3-carboxymuconate semialdehyde <=> 2-Aminomuconate semialdehyde + CO2 (R04323, EC 4.1.1.45). Catalysed by aminocarboxymuconate-semialdehyde decarboxylase: acmsd (122551706).
7. 2-Aminomuconate semialdehyde => 2-Aminomuconate. 2-Aminomuconate semialdehyde + NAD+ + H2O <=> 2-Aminomuconate + H+ + NADH (R03889, EC 1.2.1.32). Catalysed by aminomuconate-semialdehyde dehydrogenase: aldh8a1 (122547668).

## Reaction sequence 2
1. L-Tryptophan => 5-Hydroxy-L-tryptophan. Tetrahydrobiopterin + L-Tryptophan + Oxygen <=> 5-Hydroxy-L-tryptophan + Dihydrobiopterin + H2O (R01814, EC 1.14.16.4). Catalysed by tryptophan 5-monooxygenase: tph1a (122557902), 122559755.
2. 5-Hydroxy-L-tryptophan => Serotonin. 5-Hydroxy-L-tryptophan <=> Serotonin + CO2 (R02701, EC 4.1.1.28). Catalysed by aromatic-L-amino-acid/L-tryptophan decarboxylase: ddc (122549904).
3. Serotonin => N-Acetylserotonin. Acetyl-CoA + Serotonin <=> CoA + N-Acetylserotonin (R02911, EC 2.3.1.87). Catalysed by arylalkylamine N-acetyltransferase: 122560493.
4. N-Acetylserotonin => Melatonin. S-Adenosyl-L-methionine + N-Acetylserotonin <=> S-Adenosyl-L-homocysteine + Melatonin (R03130, EC 2.1.1.4). Catalysed by acetylserotonin O-methyltransferase: asmt (122550919).

## Further reactions
* L-Tryptophan => Tryptamine. L-Tryptophan <=> Tryptamine + CO2 (R00685, EC 4.1.1.105, 4.1.1.28). Catalysed by aromatic-L-amino-acid/L-tryptophan decarboxylase: ddc.
* 3-Hydroxyanthranilate => Cinnavalininate. 2 3-Hydroxyanthranilate + 4 Oxygen <=> Cinnavalininate + 2 Superoxide + 2 Hydrogen peroxide + 2 H+ (R02670, EC 1.11.1.6). Catalysed by catalase: cat (122557959).
* Indole-3-acetaldehyde => Indole-3-acetate. Indole-3-acetaldehyde + NAD+ + H2O <=> Indole-3-acetate + NADH + H+ (R02678, EC 1.2.1.3). Catalysed by aldehyde dehydrogenase (NAD+): aldh16a1 (122542182), 122562400, 122563925, 122563929; aldehyde dehydrogenase family 9 member A1: 122554585; aldehyde dehydrogenase family 7 member A1: aldh7a1 (122560822).
* L-Formylkynurenine => Formylanthranilate. L-Formylkynurenine + H2O <=> Formylanthranilate + L-Alanine (R03936, EC 3.7.1.3). Catalysed by kynureninase: kynu.
* Formylanthranilate => Anthranilate. Formylanthranilate + H2O <=> Formate + Anthranilate (R00988, EC 3.5.1.9). Catalysed by arylformamidase: afmid.
* L-Kynurenine => Anthranilate. L-Kynurenine + H2O <=> Anthranilate + L-Alanine (R00987, EC 3.7.1.3). Catalysed by kynureninase: kynu.
* L-Kynurenine => 4-(2-Aminophenyl)-2,4-dioxobutanoate. L-Kynurenine + 2-Oxoglutarate <=> 4-(2-Aminophenyl)-2,4-dioxobutanoate + L-Glutamate (R01956, EC 2.6.1.7). Catalysed by kynurenine---oxoglutarate transaminase / cysteine-S-conjugate beta-lyase / glutamine---phenylpyruvate transaminase: 122554159, 122564913; kynurenine/2-aminoadipate aminotransferase: aadat (122556576).
* 3-Hydroxy-L-kynurenine => 4-(2-Amino-3-hydroxyphenyl)-2,4-dioxobutanoate. 3-Hydroxy-L-kynurenine + 2-Oxoglutarate <=> 4-(2-Amino-3-hydroxyphenyl)-2,4-dioxobutanoate + L-Glutamate (R04171, EC 2.6.1.7). Catalysed by kynurenine---oxoglutarate transaminase / cysteine-S-conjugate beta-lyase / glutamine---phenylpyruvate transaminase: 122554159, 122564913; kynurenine/2-aminoadipate aminotransferase: aadat.
* 3-Hydroxykynurenamine => 4,8-Dihydroxyquinoline. 3-Hydroxykynurenamine + Oxygen <=> 4,8-Dihydroxyquinoline + Ammonia + Hydrogen peroxide (R04907, EC 1.4.3.4). Catalysed by monoamine oxidase: maoa (122555144), 122557182.
* 2-Oxoadipate => Glutaryl-CoA. 2-Oxoadipate + CoA + NAD+ <=> Glutaryl-CoA + CO2 + NADH + H+ (R01933, EC 1.2.1.-). Catalysed by dihydrolipoyl dehydrogenase: dld (122563780); 2-oxoglutarate dehydrogenase E2 component (dihydrolipoamide succinyltransferase): dlst (122553400); 2-oxoadipate dehydrogenase E1 component: dhtkd1 (122561860).
* Glutaryl-CoA => Crotonoyl-CoA. Glutaryl-CoA + Electron-transferring flavoprotein <=> Crotonoyl-CoA + Reduced electron-transferring flavoprotein + CO2 (R02488, EC 1.3.8.6). Catalysed by glutaryl-CoA dehydrogenase: gcdhb (122552235).
* Crotonoyl-CoA => (S)-3-Hydroxybutanoyl-CoA. (S)-3-Hydroxybutanoyl-CoA <=> Crotonoyl-CoA + H2O (R03026, EC 4.2.1.17). Catalysed by enoyl-CoA hydratase: echs1 (122541833); enoyl-CoA hydratase / long-chain 3-hydroxyacyl-CoA dehydrogenase: hadhaa (122540281).
* (S)-3-Hydroxybutanoyl-CoA => Acetoacetyl-CoA. (S)-3-Hydroxybutanoyl-CoA + NAD+ <=> Acetoacetyl-CoA + NADH + H+ (R01975, EC 1.1.1.35). Catalysed by 3-hydroxyacyl-CoA dehydrogenase: hadh (122539468).
* Acetoacetyl-CoA => Acetyl-CoA. 2 Acetyl-CoA <=> CoA + Acetoacetyl-CoA (R00238, EC 2.3.1.9). Catalysed by acetyl-CoA C-acetyltransferase: acat1 (122550709), acat2 (122552932).
* 5-Hydroxy-L-tryptophan => 5-Hydroxy-N-formylkynurenine. 5-Hydroxy-L-tryptophan + Oxygen <=> 5-Hydroxy-N-formylkynurenine (R02702, EC 1.13.11.52). Catalysed by indoleamine 2,3-dioxygenase: ido1.
* 5-Hydroxy-N-formylkynurenine => 5-Hydroxykynurenine. 5-Hydroxy-N-formylkynurenine + H2O <=> 5-Hydroxykynurenine + Formate (R04911, EC 3.5.1.9). Catalysed by arylformamidase: afmid.
* 5-Hydroxykynurenine => 5-Hydroxykynurenamine. 5-Hydroxykynurenamine + CO2 <=> 5-Hydroxykynurenine (R04909, EC 4.1.1.28). Catalysed by aromatic-L-amino-acid/L-tryptophan decarboxylase: ddc.
* 5-Hydroxykynurenamine => 4,6-Dihydroxyquinoline. 5-Hydroxykynurenamine + H2O + Oxygen <=> 4,6-Dihydroxyquinoline + Ammonia + Hydrogen peroxide + H2O (R04908, EC 1.4.3.4). Catalysed by monoamine oxidase: maoa, 122557182.
* Serotonin => 5-Hydroxyindoleacetaldehyde. Serotonin + H2O + Oxygen <=> 5-Hydroxyindoleacetaldehyde + Ammonia + Hydrogen peroxide (R02908, EC 1.4.3.4). Catalysed by monoamine oxidase: maoa, 122557182.
* 5-Hydroxyindoleacetaldehyde => 5-Hydroxyindoleacetate. 5-Hydroxyindoleacetaldehyde + NAD+ + H2O <=> 5-Hydroxyindoleacetate + H+ + NADH (R04903, EC 1.2.1.3). Catalysed by aldehyde dehydrogenase (NAD+): aldh16a1, 122562400, 122563925, 122563929; aldehyde dehydrogenase family 9 member A1: 122554585; aldehyde dehydrogenase family 7 member A1: aldh7a1.
* 5-Hydroxyindoleacetate => 5-Methoxyindoleacetate. S-Adenosyl-L-methionine + 5-Hydroxyindoleacetate <=> S-Adenosyl-L-homocysteine + 5-Methoxyindoleacetate (R04905, EC 2.1.1.4). Catalysed by acetylserotonin O-methyltransferase: asmt.
* 5-Hydroxyindoleacetaldehyde => 5-Hydroxyindoleacetate. 5-Hydroxyindoleacetaldehyde + Oxygen + H2O <=> 5-Hydroxyindoleacetate + Hydrogen peroxide (R04904, EC 1.2.3.1). Catalysed by aldehyde oxidase: 122551442.
* Serotonin => Formyl-5-hydroxykynurenamine. Serotonin + Oxygen <=> Formyl-5-hydroxykynurenamine (R02909, EC 1.13.11.52). Catalysed by indoleamine 2,3-dioxygenase: ido1.
* Melatonin => Formyl-N-acetyl-5-methoxykynurenamine. Melatonin + Oxygen <=> Formyl-N-acetyl-5-methoxykynurenamine (R03628, EC 1.13.11.52). Catalysed by indoleamine 2,3-dioxygenase: ido1.
* Melatonin => 6-Hydroxymelatonin. Melatonin + [Reduced NADPH---hemoprotein reductase] + Oxygen <=> 6-Hydroxymelatonin + [Oxidized NADPH---hemoprotein reductase] + H2O (R03629, EC 1.14.14.1). Catalysed by cytochrome P450 family 1 subfamily B1: cyp1b1 (122548483).
* Tryptamine => Indole-3-acetaldehyde. Tryptamine + H2O + Oxygen <=> Indole-3-acetaldehyde + Ammonia + Hydrogen peroxide (R02173, EC 1.4.3.22, 1.4.3.4). Catalysed by monoamine oxidase: maoa, 122557182; diamine oxidase: aoc1 (122546222).

This pathway is Tryptophan metabolism - Chiloscyllium plagiosum (whitespotted bambooshark).
KEGG pathway cpla00380
Class: Metabolism > Amino acid metabolism

## Modules complete in this genome
* Melatonin biosynthesis, animals, tryptophan => serotonin => melatonin (M00037)
* Tryptophan metabolism, tryptophan => kynurenine => 2-aminomuconate (M00038)
